Target: A6K2P7
Organism: Rattus norvegicus (translated from human by orthology)
Identifier: A6K2P7

Regulation collected from pathway and interaction resources:
E2f4 regulates transcription of A6K2P7 [HTRIdb; PMID 17531812]
Binding partners, no direction known: A6J690 [HPRD, SPIKE; PMID 16713569]; Fhl2 [HuRI, IntAct; PMID 25416956, 31515488, 32296183]; Sgtb [HPRD, IntAct, SPIKE; PMID 16189514, 25416956, 29892012, 16713569]